Organism: Geodermatophilaceae bacterium NBWT11, genome GCA_014218215.1 (Actinomycetota); 9 of 13 orthologous groups of one pathway present.

- PanB, Ketopantoate hydroxymethyltransferase (COG0413; EC 2.1.2.11): F1C76_17895 (QNG38189.1, 282 aa)
  (6R)-5,10-methylene-5,6,7,8-tetrahydrofolate + 3-methyl-2-oxobutanoate + H2O = 2-dehydropantoate + (6S)-5,6,7,8-tetrahydrofolate
- PanE, Ketopantoate reductase (COG1893; EC 1.1.1.169): F1C76_01870 (QNG35520.1, 319 aa)
  (R)-pantoate + NADP(+) = 2-dehydropantoate + NADPH + H(+)
- PanD, Aspartate 1-decarboxylase (COG0853; EC 4.1.1.11): F1C76_13480 (QNG37459.1, 143 aa)
  L-aspartate + H(+) = beta-alanine + CO2
- GadA, Aspartate 1-decarboxylase (COG0076; EC 4.1.1.11): F1C76_04180 (QNG35893.1, 481 aa), F1C76_18895 (QNG38361.1, 526 aa)
  L-aspartate + H(+) = beta-alanine + CO2
- PanC, Pantothenate synthetase (pantoate--beta-alanine ligase, AMP-forming) (COG0414; EC 6.3.2.1): F1C76_13475 (QNG37458.1, 287 aa)
  (R)-pantoate + beta-alanine + ATP = (R)-pantothenate + AMP + diphosphate + H(+)
- CoaA, Pantothenate kinase (COG1072; EC 2.7.1.33): F1C76_20895 (QNG38669.1, 320 aa)
  (R)-pantothenate + ATP = (R)-4'-phosphopantothenate + ADP + H(+)
- CoaBC, Phosphopantothenoylcysteine synthetase (COG0452; EC 4.1.1.36;EC 6.3.2.5): F1C76_19345 (QNG38431.1, 406 aa)
  N-[(R)-4-phosphopantothenoyl]-L-cysteine + H(+) = (R)-4'-phosphopantetheine + CO2; (R)-4'-phosphopantothenate + L-cysteine + CTP = N-[(R)-4-phosphopantothenoyl]-L-cysteine + CMP + diphosphate + H(+)
- CoaD, Phosphopantetheine adenylyltransferase (COG0669; EC 2.7.7.3): F1C76_03455 (QNG38985.1, 162 aa)
  (R)-4'-phosphopantetheine + ATP + H(+) = 3'-dephospho-CoA + diphosphate
- CoaE, Dephospho-CoA kinase (COG0237; EC 2.7.1.24): F1C76_19005 (QNG38379.1, 197 aa)
  3'-dephospho-CoA + ATP = ADP + CoA + H(+)
Not found in this genome: aPPS (COG1701), PanK (COG5146), PoK (COG1829), CAB4 (COG1019)

Pathway or system: Pantothenate/CoA biosynthesis.
